# Lysine degradation - Runella slithyformis
KEGG pathway rsi00310
Organism: Runella slithyformis (Prokaryotes > Bacteria > Bacteroidota > Runella)
The steps and any description are KEGG's general ones. This genome's genes are matched to them by orthology.
Class: Metabolism > Amino acid metabolism

[Reactions]
5-Oxopentanoate <=> Glutarate. 5-Oxopentanoate + NAD+ + H2O <=> Glutarate + NADH + H+ (R02401, EC 1.2.1.20). Catalysed by succinate-semialdehyde dehydrogenase / glutarate-semialdehyde dehydrogenase: Runsl_0442.
(S)-2-Hydroxyglutarate => 2-Oxoglutarate. (S)-2-Hydroxyglutarate + Quinone <=> 2-Oxoglutarate + Hydroquinone (R12217, EC 1.1.5.13). Catalysed by (S)-2-hydroxyglutarate dehydrogenase: Runsl_2408.
Glutaryl-CoA => Crotonoyl-CoA. Glutaryl-CoA + Electron-transferring flavoprotein <=> Crotonoyl-CoA + Reduced electron-transferring flavoprotein + CO2 (R02488, EC 1.3.8.6). Catalysed by glutaryl-CoA dehydrogenase: Runsl_4530.
Crotonoyl-CoA => (S)-3-Hydroxybutanoyl-CoA. (S)-3-Hydroxybutanoyl-CoA <=> Crotonoyl-CoA + H2O (R03026, EC 4.2.1.17). Catalysed by 3-hydroxyacyl-CoA dehydrogenase / enoyl-CoA hydratase / 3-hydroxybutyryl-CoA epimerase: Runsl_5517.
(S)-3-Hydroxybutanoyl-CoA <=> Acetoacetyl-CoA. (S)-3-Hydroxybutanoyl-CoA + NAD+ <=> Acetoacetyl-CoA + NADH + H+ (R01975, EC 1.1.1.35). Catalysed by 3-hydroxyacyl-CoA dehydrogenase / enoyl-CoA hydratase / 3-hydroxybutyryl-CoA epimerase: Runsl_5517.
Acetoacetyl-CoA => Acetyl-CoA. 2 Acetyl-CoA <=> CoA + Acetoacetyl-CoA (R00238, EC 2.3.1.9). Catalysed by acetyl-CoA C-acetyltransferase: Runsl_1649, Runsl_5518.
L-2-Aminoadipate 6-semialdehyde <=> L-2-Aminoadipate (R13037). Catalysed by L-aminoadipate-semialdehyde dehydrogenase: Runsl_0034.
[Dihydrolipoyllysine-residue succinyltransferase] S-glutaryldihydrolipoyllysine => Glutaryl-CoA. Glutaryl-CoA + Enzyme N6-(dihydrolipoyl)lysine <=> CoA + [Dihydrolipoyllysine-residue succinyltransferase] S-glutaryldihydrolipoyllysine (R02571, EC 2.3.1.61). Catalysed by 2-oxoglutarate dehydrogenase E2 component (dihydrolipoamide succinyltransferase): Runsl_3004, Runsl_5366.
Enzyme N6-(dihydrolipoyl)lysine => Enzyme N6-(lipoyl)lysine. Enzyme N6-(dihydrolipoyl)lysine + NAD+ <=> Enzyme N6-(lipoyl)lysine + NADH + H+ (R07618, EC 1.8.1.4). Catalysed by dihydrolipoyl dehydrogenase: Runsl_1146, Runsl_3005.
4-Trimethylammoniobutanal => 4-Trimethylammoniobutanoate. 4-Trimethylammoniobutanal + NAD+ + H2O <=> 4-Trimethylammoniobutanoate + NADH + H+ (R03283, EC 1.2.1.3). Catalysed by aldehyde dehydrogenase (NAD+): Runsl_2810.
